16bestgem Dictyota dichotoma MALE: UTP and CTP dephosphorylation II
Organism: Dictyota dichotoma
3 reactions and 4 genes.

- ATP + UTP + L-glutamine + H2O → 2 H+ + ADP + phosphate + CTP + L-glutamate in the cytosol. UTP:ammonia ligase(ADP-forming), encoded by (D_dichotoma_M_contig315_10896_1) or (D_dichotoma_M_contig91_19837_1) or (D_dichotoma_M_contig316_10923_1).
- 2 H2O + CTP → 2 H+ + 2 phosphate + CMP in the cytosol. ATP diphosphohydrolase (phosphate-forming), encoded by D_dichotoma_M_contig3111_10784_1.
- 2 H2O + UTP → 2 H+ + 2 phosphate + UMP in the cytosol. UTP diphosphohydrolase, encoded by D_dichotoma_M_contig3111_10784_1.